# RNA processing > organelle machinery > post-transcriptional gene expression regulation > plastidial mRNA processing factor (DG1)

Organism: Actinidia chinensis
Source: MapMan bin assignment (PLAZA 5.0)

Genes assigned to this bin (1):
- Actinidia11979

Identifier: 16.11.5.11
Parent bin: RNA processing > organelle machinery > post-transcriptional gene expression regulation
